Peptidoglycan biosynthesis in Marinobacter mobilis

Class: Cell wall biogenesis. Proteins placed by automatic annotation (unreviewed entries).

Member: D-alanine--D-alanine ligase (EC 6.3.2.4). Genes: ddl (SAMN04487960_11131, A0A1H3CU69)
  2 D-alanine + ATP = D-alanyl-D-alanine + ADP + phosphate + H(+) [RHEA:11224]
Member: UDP-N-acetylmuramate dehydrogenase (EC 1.3.1.98). Genes: murB (SAMN04487960_103176, A0A1H2UPF5)
  UDP-N-acetyl-alpha-D-muramate + NADP(+) = UDP-N-acetyl-3-O-(1-carboxyvinyl)-alpha-D-glucosamine + NADPH + H(+) [RHEA:12248]
Member: glutamate racemase (EC 5.1.1.3). Genes: murI (SAMN04487960_107146, A0A1H3A1K7)
  L-glutamate = D-glutamate [RHEA:12813]
Member: UDP-N-acetylmuramoyl-L-alanine--D-glutamate ligase (EC 6.3.2.9). Genes: murD (SAMN04487960_11127, A0A1H3CU32)
  UDP-N-acetyl-alpha-D-muramoyl-L-alanine + D-glutamate + ATP = UDP-N-acetyl-alpha-D-muramoyl-L-alanyl-D-glutamate + ADP + phosphate + H(+) [RHEA:16429]
Member: UDP-N-acetylglucosamine 1-carboxyvinyltransferase (EC 2.5.1.7). Genes: murA (SAMN04487960_102433, A0A1H2TG36)
  phosphoenolpyruvate + UDP-N-acetyl-alpha-D-glucosamine = UDP-N-acetyl-3-O-(1-carboxyvinyl)-alpha-D-glucosamine + phosphate [RHEA:18681]
Member: UDP-N-acetylmuramate--L-alanine ligase (EC 6.3.2.8). Genes: murC (SAMN04487960_11130, A0A1H3CTU4)
  UDP-N-acetyl-alpha-D-muramate + L-alanine + ATP = UDP-N-acetyl-alpha-D-muramoyl-L-alanine + ADP + phosphate + H(+) [RHEA:23372]
Member: UDP-N-acetylmuramoyl-L-alanyl-D-glutamate--2,6-diaminopimelate ligase (EC 6.3.2.13). Genes: murE (SAMN04487960_11124, A0A1H3CU96)
  UDP-N-acetyl-alpha-D-muramoyl-L-alanyl-D-glutamate + meso-2,6-diaminopimelate + ATP = UDP-N-acetyl-alpha-D-muramoyl-L-alanyl-gamma-D-glutamyl-meso-2,6-diaminopimelate + ADP + phosphate + H(+) [RHEA:23676]
Member: peptidoglycan glycosyltransferase (EC 2.4.99.28). Genes: mtgA (SAMN04487960_10260, A0A1H2S8T5), SAMN04487960_10516 (A0A1H2XFU0), SAMN04487960_108176 (A0A1H3B0S2), ftsW (SAMN04487960_11128, A0A1H3CTX9), mrdB (SAMN04487960_11168, A0A1H3CXN6)
  [GlcNAc-(1->4)-Mur2Ac(oyl-L-Ala-gamma-D-Glu-L-Lys-D-Ala-D-Ala)](n)-di-trans,octa-cis-undecaprenyl diphosphate + beta-D-GlcNAc-(1->4)-Mur2Ac(oyl-L-Ala-gamma-D-Glu-L-Lys-D-Ala-D-Ala)-di-trans,octa-cis-undecaprenyl diphosphate = [GlcNAc-(1->4)-Mur2Ac(oyl-L-Ala-gamma-D-Glu-L-Lys-D-Ala-D-Ala)](n+1)-di-trans,octa-cis-undecaprenyl diphosphate + di-trans,octa-cis-undecaprenyl diphosphate + H(+) [RHEA:23708]
Member: UDP-N-acetylmuramoyl-tripeptide--D-alanyl-D-alanine ligase (EC 6.3.2.10). Genes: murF (SAMN04487960_11125, A0A1H3CTX5)
  D-alanyl-D-alanine + UDP-N-acetyl-alpha-D-muramoyl-L-alanyl-gamma-D-glutamyl-meso-2,6-diaminopimelate + ATP = UDP-N-acetyl-alpha-D-muramoyl-L-alanyl-gamma-D-glutamyl-meso-2,6-diaminopimeloyl-D-alanyl-D-alanine + ADP + phosphate + H(+) [RHEA:28374]
Member: phospho-N-acetylmuramoyl-pentapeptide-transferase (EC 2.7.8.13). Genes: mraY (SAMN04487960_11126, A0A1H3CTS1)
  UDP-N-acetyl-alpha-D-muramoyl-L-alanyl-gamma-D-glutamyl-meso-2,6-diaminopimeloyl-D-alanyl-D-alanine + di-trans,octa-cis-undecaprenyl phosphate = di-trans,octa-cis-undecaprenyl diphospho-N-acetyl-alpha-D-muramoyl-L-alanyl-D-glutamyl-meso-2,6-diaminopimeloyl-D-alanyl-D-alanine + UMP [RHEA:28386]
Member: undecaprenyldiphospho-muramoylpentapeptide beta-N-acetylglucosaminyltransferase (EC 2.4.1.227). Genes: murG (SAMN04487960_11129, A0A1H3CUQ1)
  di-trans,octa-cis-undecaprenyl diphospho-N-acetyl-alpha-D-muramoyl-L-alanyl-D-glutamyl-meso-2,6-diaminopimeloyl-D-alanyl-D-alanine + UDP-N-acetyl-alpha-D-glucosamine = di-trans,octa-cis-undecaprenyl diphospho-[N-acetyl-alpha-D-glucosaminyl-(1->4)]-N-acetyl-alpha-D-muramoyl-L-alanyl-D-glutamyl-meso-2,6-diaminopimeloyl-D-alanyl-D-alanine + UDP + H(+) [RHEA:31227]
Other members. Genes: SAMN04487960_102249 (A0A1H2SWY0), SAMN04487960_10423 (A0A1H2W166), SAMN04487960_10418 (A0A1H2W1W5), SAMN04487960_106123 (A0A1H2YYS3), murJ (SAMN04487960_108210, A0A1H3B4Z9), ftsI (SAMN04487960_11123, A0A1H3CT67), SAMN04487960_11170 (A0A1H3CY36), mrdA (SAMN04487960_11167, A0A1H3CYH3)
